Riboflavin/FAD biosynthesis in Biomaibacter acetigenes SK-G1

Genome GCF_003691585.1 (Clostridia); 8 of 12 orthologous groups present.

- ribA, GTP cyclohydrolase II (COG0807; EC 3.5.4.25): D2962_RS14075 (WP_281273681.1, 399 aa)
- ArfB, 2-amino-5-formylamino-6-ribosylaminopyrimidin-4-one 5'-monophosphate deformylase (COG1402; EC 3.5.1.102): D2962_RS05240 (WP_122014364.1, 373 aa)
- RibD1, Diaminohydroxyphosphoribosylaminopyrimidine deaminase (COG0117; EC 3.5.4.26): D2962_RS14085 (WP_120767625.1, 362 aa)
- RibD2, 5-amino-6-(5-phosphoribosylamino)uracil reductase (COG1985; EC 1.1.1.193): D2962_RS14085 (WP_120767625.1, 362 aa)
- RibB, 3,4-dihydroxy-2-butanone 4-phosphate synthase (COG0108; EC 4.1.99.12): D2962_RS14075 (WP_281273681.1, 399 aa)
- RibE, 6,7-dimethyl-8-ribityllumazine synthase (COG0054; EC 2.5.1.78): D2962_RS14070 (WP_174232505.1, 155 aa)
- RibC, Riboflavin synthase (COG0307; EC 2.5.1.9): D2962_RS14080 (WP_120767626.1, 253 aa)
- RibF1, FAD synthase (COG0196; EC 2.7.7.2): D2962_RS07670 (WP_122014640.1, 306 aa)
Not found in this genome: gch3 (COG2429), RibCA (COG1731), RifK (COG1339), RibL (COG0615)
